Urate degradation in Geodermatophilus siccatus

Class: Purine metabolism. Proteins placed by automatic annotation (unreviewed entries).

Sub-pathway: (S)-allantoin from urate
Step 1 of 3: factor independent urate hydroxylase (EC 1.7.3.3). Genes: SAMN05660642_03213 (A0A1G9VPZ5)
  urate + O2 + H2O = 5-hydroxyisourate + H2O2 [RHEA:21368]

Not placed at a step:
Other members. Genes: SAMN05660642_03204 (A0A1G9VQ13)
